One subsystem of EMBL GEMs Thalassomonas actiniarum A5K 106, a genome-scale metabolic model of Thalassomonas actiniarum A5K 106: 30 reactions and 21 genes.
The model file names no subsystems; reactions are grouped by the subsystem or pathway that their identifiers have in BiGG, VMH, KEGG or MetaCyc, so a group may be only a fragment of its pathway.

reaction | equation | compartment | EC | gene rule | PMID
D-alanine-D-alanine dipeptidase | D-Alanyl-D-alanine + H2O => 2 D-Alanine | cytosol | 3.4.13.22 | WP_044835203.1 | -
L-alanyl-gamma-glutamate epimerase | L-alanine-D-glutamate <=> L-alanine-L-glutamate | cytosol | 5.1.1.20 | WP_084692915.1 | -
L-alanyl-gamma-L-glutamate peptidase | L-alanine-L-glutamate + H2O => L-Alanine + L-Glutamate | cytosol | 3.4.13.18 | WP_044834327.1 | -
Murein D,D-endopeptidase (murein4px4px4p) (periplasm) | H2O + Three disacharide linked murein units (tetrapeptide crosslinked tetrapeptide (A2pm->D-ala) & tetrapeptide corsslinked tetrapeptide (A2pm->D-ala)) (middle of chain) => Three disacharide linked murein units (tetrapeptide crosslinked tetrapeptide (A2pm->D-ala), one uncrosslinked tetrapaptide) (middle of chain) | periplasm | - | - | -
Murein lytic transglycosylase (murein4px4p4p) (periplasm) | Three disacharide linked murein units (tetrapeptide crosslinked tetrapeptide (A2pm->D-ala), one uncrosslinked tetrapaptide) (middle of chain) => N-Acetyl-D-glucosamine(anhydrous)N-Acetylmuramyl-tetrapeptide + Two disacharide linked murein units, tetrapeptide corsslinked tetrapeptide (A2pm->D-ala) (middle of chain) | periplasm | - | WP_044831730.1 or WP_044832979.1 or WP_044833540.1 or WP_044834857.1 or WP_053043065.1 | -
N-Acetyl-D-glucosamine(anhydrous)N-Acetylmuramyl-tetrapeptide amidase (periplasm) | N-Acetyl-D-glucosamine(anhydrous)N-Acetylmuramyl-tetrapeptide + H2O => L-alanine-D-glutamate-meso-2,6-diaminoheptanedioate-D-alanine + N-Acetyl-D-glucosamine(anhydrous)N-Acetylmuramic acid | periplasm | - | WP_044832697.1 or WP_044833830.1 | -
Tetrapeptide (LalaDgluMdapDala) transport via ABC system (periplasm) | ATP [cytosol] + H2O [cytosol] + L-alanine-D-glutamate-meso-2,6-diaminoheptanedioate-D-alanine [periplasm] => L-alanine-D-glutamate-meso-2,6-diaminoheptanedioate-D-alanine [cytosol] + ADP [cytosol] + H+ [cytosol] + Phosphate [cytosol] | several | - | - | -
UDP-N-acetylmuramate:L-alanyl-gamma-D-glutamyl-meso-diaminopimelate-D-alanine ligase | L-alanine-D-glutamate-meso-2,6-diaminoheptanedioate-D-alanine + ATP + UDP-N-acetylmuramate => ADP + H+ + Phosphate + UDP-N-acetylmuramoyl-L-alanyl-D-gamma-glutamyl-meso-2,6-diaminopimelate-D-alanine | cytosol | - | WP_044833243.1 | -
UDP-N-acetylmuramoyl-L-alanyl-D-gamma-glutamyl-meso-2,6-diaminopimelate-D-alanine L,D-carboxypeptidase | H2O + UDP-N-acetylmuramoyl-L-alanyl-D-gamma-glutamyl-meso-2,6-diaminopimelate-D-alanine => D-Alanine + UDP-N-acetylmuramoyl-L-alanyl-D-gamma-glutamyl-meso-2,6-diaminopimelate | cytosol | - | - | -
GlcNAc-anhMurNAc transport in via proton symport (periplasm) | N-Acetyl-D-glucosamine(anhydrous)N-Acetylmuramic acid [periplasm] + H+ [periplasm] => N-Acetyl-D-glucosamine(anhydrous)N-Acetylmuramic acid [cytosol] + H+ [cytosol] | several | - | WP_044830489.1 | -
N-Acetyl-D-glucosamine(anhydrous)N-Acetylmuramyl beta -1,4-N-acetylglucosaminidase | N-Acetyl-D-glucosamine(anhydrous)N-Acetylmuramic acid + H2O => N-Acetyl-D-glucosamine + 1,6-anhydrous-N-Acetylmuramate | cytosol | - | WP_044831499.1 | -
N-acetylglucosamine kinase | N-Acetyl-D-glucosamine + ATP => N-Acetyl-D-glucosamine 6-phosphate + ADP + H+ | cytosol | 2.7.1.59 | - | -
1,6-anhydrous-N-Acetylmuramate kinase | 1,6-anhydrous-N-Acetylmuramate + ATP + H2O => N-acetylmuramate 6-phosphate + ADP + H+ | cytosol | - | WP_044834985.1 | -
GlcNAc-anhMurNAc tetrapeptide transport in via proton symport (periplasm) | N-Acetyl-D-glucosamine(anhydrous)N-Acetylmuramyl-tetrapeptide [periplasm] + H+ [periplasm] => N-Acetyl-D-glucosamine(anhydrous)N-Acetylmuramyl-tetrapeptide [cytosol] + H+ [cytosol] | several | - | WP_044830489.1 | -
N-Acetyl-D-glucosamine(anhydrous)N-Acetylmuramyl-tetrapeptide amidase | N-Acetyl-D-glucosamine(anhydrous)N-Acetylmuramyl-tetrapeptide + H2O => L-alanine-D-glutamate-meso-2,6-diaminoheptanedioate-D-alanine + N-Acetyl-D-glucosamine(anhydrous)N-Acetylmuramic acid | cytosol | - | WP_044833610.1 | -
N-Acetyl-D-glucosamine(anhydrous)N-Acetylmuramyl-tetrapeptide beta -1,4-N-acetylglucosaminidase | N-Acetyl-D-glucosamine(anhydrous)N-Acetylmuramyl-tetrapeptide + H2O => N-Acetyl-D-glucosamine + 1,6-anhydrous-N-Acetylmuramyl-tetrapeptide | cytosol | - | WP_044831499.1 | -
Anhydrous-N-Acetylmuramyl-tetrapeptide amidase | 1,6-anhydrous-N-Acetylmuramyl-tetrapeptide + H2O => L-alanine-D-glutamate-meso-2,6-diaminoheptanedioate-D-alanine + 1,6-anhydrous-N-Acetylmuramate | cytosol | - | WP_044833610.1 | -
Murein D,D-endopeptidase (murein4px4p) (periplasm) | H2O + Two disacharide linked murein units, tetrapeptide corsslinked tetrapeptide (A2pm->D-ala) (middle of chain) => Two linked disacharide tetrapeptide murein units (uncrosslinked, middle of chain) | periplasm | - | - | -
Murein lytic transglycosylase (murein4p4p) (periplasm) | Two linked disacharide tetrapeptide murein units (uncrosslinked, middle of chain) => 2 N-Acetyl-D-glucosamine(anhydrous)N-Acetylmuramyl-tetrapeptide | periplasm | - | WP_044831730.1 or WP_044832979.1 or WP_044833540.1 or WP_044834857.1 or WP_053043065.1 | -
Murein L,D-endopeptidase (murein3px3p) (periplasm) | H2O + Two disacharide linked murein units, tripeptide crosslinked tripeptide (A2pm->A2pm) (middle of chain) => Two linked disacharide tripeptide murein units (uncrosslinked, middle of chain) | periplasm | - | WP_044830629.1 or WP_044831166.1 or WP_044832749.1 or WP_044833807.1 or WP_044835937.1 or WP_084692810.1 | -
Murein lytic transglycosylase (murein3p3p) (periplasm) | Two linked disacharide tripeptide murein units (uncrosslinked, middle of chain) => 2 N-Acetyl-D-glucosamine(anhydrous)N-Acetylmuramyl-tripeptide | periplasm | - | WP_044831730.1 or WP_044832979.1 or WP_044833540.1 or WP_044834857.1 or WP_053043065.1 | -
N-Acetyl-D-glucosamine(anhydrous)N-Acetylmuramyl-tripeptide amidase (periplasm) | N-Acetyl-D-glucosamine(anhydrous)N-Acetylmuramyl-tripeptide + H2O => L-alanine-D-glutamate-meso-2,6-diaminoheptanedioate + N-Acetyl-D-glucosamine(anhydrous)N-Acetylmuramic acid | periplasm | - | WP_044832697.1 or WP_044833830.1 | -
Tripeptide (LalaDgluMdap) transport via ABC system (periplasm) | ATP [cytosol] + H2O [cytosol] + L-alanine-D-glutamate-meso-2,6-diaminoheptanedioate [periplasm] => L-alanine-D-glutamate-meso-2,6-diaminoheptanedioate [cytosol] + ADP [cytosol] + H+ [cytosol] + Phosphate [cytosol] | several | - | - | -
UDP-N-acetylmuramate:L-alanyl-gamma-D-glutamyl-meso-diaminopimelate ligase | L-alanine-D-glutamate-meso-2,6-diaminoheptanedioate + ATP + UDP-N-acetylmuramate => ADP + H+ + Phosphate + UDP-N-acetylmuramoyl-L-alanyl-D-gamma-glutamyl-meso-2,6-diaminopimelate | cytosol | - | WP_044833243.1 | -
GlcNAc-anhMurNAc tripeptide transport in via proton symport (periplasm) | N-Acetyl-D-glucosamine(anhydrous)N-Acetylmuramyl-tripeptide [periplasm] + H+ [periplasm] => N-Acetyl-D-glucosamine(anhydrous)N-Acetylmuramyl-tripeptide [cytosol] + H+ [cytosol] | several | - | WP_044830489.1 | -
N-Acetyl-D-glucosamine(anhydrous)N-Acetylmuramyl-tripeptide amidase | N-Acetyl-D-glucosamine(anhydrous)N-Acetylmuramyl-tripeptide + H2O => L-alanine-D-glutamate-meso-2,6-diaminoheptanedioate + N-Acetyl-D-glucosamine(anhydrous)N-Acetylmuramic acid | cytosol | - | WP_044833610.1 | -
N-Acetyl-D-glucosamine(anhydrous)N-Acetylmuramyl-tripeptide beta -1,4-N-acetylglucosaminidase | N-Acetyl-D-glucosamine(anhydrous)N-Acetylmuramyl-tripeptide + H2O => N-Acetyl-D-glucosamine + 1,6-anhydrous-N-Acetylmuramyl-tripeptide | cytosol | - | WP_044831499.1 | -
Anhydrous-N-Acetylmuramyl-tripeptide amidase | 1,6-anhydrous-N-Acetylmuramyl-tripeptide + H2O => L-alanine-D-glutamate-meso-2,6-diaminoheptanedioate + 1,6-anhydrous-N-Acetylmuramate | cytosol | - | WP_044833610.1 | -
Murein L,D-endopeptidase (murein5px3p) (periplasm) | H2O + Two disacharide linked murein units, pentapeptide corsslinked tripeptide (A2pm->A2pm) (middle of chain) => Two linked disacharide pentapeptide and tripeptide murein units (uncrosslinked, middle of chain) | periplasm | - | WP_044830629.1 or WP_044831166.1 or WP_044832749.1 or WP_044833807.1 or WP_044835937.1 or WP_084692810.1 | -
Murein lytic transglycosylase (murein4p3p) (periplasm) | Two linked disacharide tetrapeptide and tripeptide murein units (uncrosslinked, middle of chain) => N-Acetyl-D-glucosamine(anhydrous)N-Acetylmuramyl-tripeptide + N-Acetyl-D-glucosamine(anhydrous)N-Acetylmuramyl-tetrapeptide | periplasm | - | WP_044831730.1 or WP_044832979.1 or WP_044833540.1 or WP_044834857.1 or WP_053043065.1 | -

Genes: WP_044833610.1, WP_044832697.1, WP_044833830.1, WP_044831499.1, WP_044830489.1, WP_044835203.1, WP_084692915.1, WP_044834985.1, WP_044834327.1, WP_044830629.1, WP_044831166.1, WP_044832749.1, WP_044833807.1, WP_044835937.1, WP_084692810.1, WP_044831730.1, WP_044832979.1, WP_044833540.1, WP_044834857.1, WP_053043065.1, WP_044833243.1

Subsystem: Murein Recycling